A KEGG organism pathway
Organism: Streptococcus viridans (Prokaryotes > Bacteria > Bacilli > Streptococcus)
Projected from a reference pathway through KEGG orthologs, so not all of it need apply to this organism.

Reactions:
- Benzoyl phosphate => Benzoate. Benzoyl phosphate + H2O <=> Benzoate + Orthophosphate (R01421, EC 3.6.1.7). Catalysed by acylphosphatase: acyP (NCTC3166_01533).

Name of this pathway: Aminobenzoate degradation - Streptococcus viridans
KEGG pathway svf00627
Class: Metabolism > Xenobiotics biodegradation and metabolism
